Organism: Pseudocercospora eumusae. Proteins placed by automatic annotation (unreviewed entries).

Sub-pathway: chorismate from D-erythrose 4-phosphate and phosphoenolpyruvate
Step 1 of 7: 3-deoxy-7-phosphoheptulonate synthase (EC 2.5.1.54). Genes: AC578_446 (A0A139HXV4)
  D-erythrose 4-phosphate + phosphoenolpyruvate + H2O = 7-phospho-2-dehydro-3-deoxy-D-arabino-heptonate + phosphate [RHEA:14717]
Step 6 of 7: 3-phosphoshikimate 1-carboxyvinyltransferase (EC 2.5.1.19); 3-dehydroquinate synthase (EC 4.2.3.4); 3-dehydroquinate dehydratase (EC 4.2.1.10); shikimate dehydrogenase (NADP(+)) (EC 1.1.1.25); shikimate kinase (EC 2.7.1.71). Genes: AC578_5711 (A0A139HEW3)
  3-phosphoshikimate + phosphoenolpyruvate = 5-O-(1-carboxyvinyl)-3-phosphoshikimate + phosphate [RHEA:21256]
  7-phospho-2-dehydro-3-deoxy-D-arabino-heptonate = 3-dehydroquinate + phosphate [RHEA:21968]
  3-dehydroquinate = 3-dehydroshikimate + H2O [RHEA:21096]
  shikimate + NADP(+) = 3-dehydroshikimate + NADPH + H(+) [RHEA:17737]
  shikimate + ATP = 3-phosphoshikimate + ADP + H(+) [RHEA:13121]
Step 7 of 7: chorismate synthase (EC 4.2.3.5). Genes: AC578_5178 (A0A139HMQ1)
  5-O-(1-carboxyvinyl)-3-phosphoshikimate = chorismate + phosphate [RHEA:21020]

Pathway: chorismate biosynthesis (metabolic intermediate biosynthesis) in Pseudocercospora eumusae.
